Lanosterol biosynthesis in Coniosporium apollinis CBS 100218

Class: Terpene metabolism. Proteins placed by automatic annotation (unreviewed entries).

Sub-pathway: lanosterol from farnesyl diphosphate
Step 1 of 3: squalene synthase (EC 2.5.1.21). Genes: W97_01634 (R7YKF9)
  2 (2E,6E)-farnesyl diphosphate + NADH + H(+) = squalene + 2 diphosphate + NAD(+) [RHEA:32299]
  2 (2E,6E)-farnesyl diphosphate + NADPH + H(+) = squalene + 2 diphosphate + NADP(+) [RHEA:32295]
Step 2 of 3: squalene monooxygenase (EC 1.14.14.17). Genes: W97_07639 (R7Z363)
  squalene + reduced [NADPH--hemoprotein reductase] + O2 = (S)-2,3-epoxysqualene + oxidized [NADPH--hemoprotein reductase] + H2O + H(+) [RHEA:25282]
